# Mycolic acid biosynthesis - Candidatus Megaera endosymbiont of Mesostigma viride
KEGG pathway menm00074
Organism: Candidatus Megaera endosymbiont of Mesostigma viride (Prokaryotes > Bacteria > Alphaproteobacteria > Megaera)
Projected from a reference pathway through KEGG orthologs, so not all of it need apply to this organism.
Class: Metabolism > Lipid metabolism

Reactions
* Malonyl-CoA + Acyl-carrier protein => Malonyl-[acyl-carrier protein]. Malonyl-CoA + Acyl-carrier protein <=> CoA + Malonyl-[acyl-carrier protein] (R01626, EC 2.3.1.39). Catalysed by [acyl-carrier-protein] S-malonyltransferase: fabD (LF888_05395).
* Apo-[acyl-carrier protein] => Acyl-carrier protein. CoA + Apo-[acyl-carrier protein] <=> Adenosine 3',5'-bisphosphate + Acyl-carrier protein (R01625, EC 2.7.8.7). Catalysed by holo-[acyl-carrier protein] synthase: acpS (LF888_06360).

Other genes on the map
* acpP (LF888_00890): acyl carrier protein [K02078]
